# Ascorbate and aldarate metabolism - Galleria mellonella (greater wax moth)
KEGG pathway gmw00053
Organism: Galleria mellonella (greater wax moth) (Eukaryotes > Animals > Insects > Lepidoptera)
The steps and any description are KEGG's general ones. This genome's genes are matched to them by orthology.
Only part of this genome's gene assignments is listed here.
Class: Metabolism > Carbohydrate metabolism

[Ascorbate biosynthesis, animals, glucose-1P => ascorbate (module M00129, partly present)]
(1) D-Glucose 1-phosphate => UDP-glucose. UTP + D-Glucose 1-phosphate <=> Diphosphate + UDP-glucose (R00289, EC 2.7.7.9). Catalysed by UTP--glucose-1-phosphate uridylyltransferase: UGP (113519952).
(2) UDP-glucose => UDP-glucuronate. UDP-glucose + H2O + 2 NAD+ <=> UDP-glucuronate + 2 NADH + 2 H+ (R00286, EC 1.1.1.22). Catalysed by UDPglucose 6-dehydrogenase: sgl (113522067).
(3) UDP-glucuronate <=> beta-D-Glucuronoside. UDP-glucuronate + ROH <=> UDP + beta-D-Glucuronoside (R01383, EC 2.4.1.17). Catalysed by glucuronosyltransferase: 113513682, 113520190, 113520193, UGT44A1 (113522413), 116413767.
(4) beta-D-Glucuronoside => D-Glucuronate. H2O + beta-D-Glucuronoside <=> D-Glucuronate + Alcohol (R01478, EC 3.2.1.31). Catalysed by beta-glucuronidase: 128201176.
(5) D-Glucuronate <=> L-Gulonate. L-Gulonate + NADP+ <=> D-Glucuronate + NADPH + H+ (R01481, EC 1.1.1.2). Catalysed by alcohol dehydrogenase (NADP+): 113519652.
(6) L-Gulonate <=> L-Gulono-1,4-lactone. L-Gulono-1,4-lactone + H2O <=> L-Gulonate (R02933, EC 3.1.1.17). Catalysed by gluconolactonase: 113509817, 113522162, 128201350, 128201352.
(7) L-Gulono-1,4-lactone => Ascorbate. Reaction R03184 then R00647 or R10053.

[Further reactions]
  myo-Inositol => D-Glucuronate. myo-Inositol + Oxygen <=> D-Glucuronate + H2O (R01184, EC 1.13.99.1). Catalysed by inositol oxygenase: 113520203.
  UDP-glucuronate => D-Glucuronate. UDP-glucuronate + H2O <=> UDP + D-Glucuronate (R08615, EC 2.4.1.17). Catalysed by glucuronosyltransferase: 113513682, 113520190, 113520193, UGT44A1, 116413767.
  D-Glucuronolactone <=> D-Glucarate. D-Glucuronolactone + NAD+ + 2 H2O <=> D-Glucarate + NADH + H+ (R02957, EC 1.2.1.3). Catalysed by aldehyde dehydrogenase (NAD+): Aldh (113510344), Aldh-III (113521741); aldehyde dehydrogenase family 7 member A1: Aldh7A1 (113517218).
  2,5-Dioxopentanoate <=> 2-Oxoglutarate. 2,5-Dioxopentanoate + NADP+ + H2O <=> 2-Oxoglutarate + NADPH + H+ (R00264, EC 1.2.1.3). Catalysed by aldehyde dehydrogenase (NAD+): Aldh, Aldh-III.
